# Cell wall > pectin

Organism: Cyanidioschyzon merolae
Source: MapMan bin assignment (Mercator4 X4, Ensembl Plants 39)

Cell wall > pectin > rhamnogalacturonan I (1):
- CYME_CMP078C (probable beta-galactosidase)

Identifier: 21.3
Parent bin: Cell wall
Child terms with annotated genes: Cell wall > pectin > rhamnogalacturonan I (1)
